Lipoprotein biosynthesis (diacylglyceryl transfer) in Chryseotalea sanaruensis

Class: Protein modification. Proteins placed by automatic annotation (unreviewed entries).

Member: phosphatidylglycerol--prolipoprotein diacylglyceryl transferase (EC 2.5.1.145). Genes: lgt (SanaruYs_17210, A0A401U9C1)
  L-cysteinyl-[prolipoprotein] + a 1,2-diacyl-sn-glycero-3-phospho-(1'-sn-glycerol) = an S-1,2-diacyl-sn-glyceryl-L-cysteinyl-[prolipoprotein] + sn-glycerol 1-phosphate + H(+) [RHEA:56712]
